A KEGG organism pathway
Organism: Kitasatospora purpeofusca (Prokaryotes > Bacteria > Actinomycetota > Kitasatospora)
Genes are placed on KEGG's reference pathway by orthology. The organism may not use every step.
Only part of this genome's gene assignments is listed here.

Genes:
rpoB (ACFCLZ_22595): DNA-directed RNA polymerase subunit beta [K03043; EC 2.7.7.6]
rpoZ (ACFCLZ_08235): DNA-directed RNA polymerase subunit omega [K03060; EC 2.7.7.6]

This pathway is RNA polymerase - Kitasatospora purpeofusca.
KEGG pathway kpur03020
Class: Genetic Information Processing > Transcription
